Phosphatidylethanolamine biosynthesis in Acer yangbiense

Class: Phospholipid metabolism. Proteins placed by automatic annotation (unreviewed entries).

Sub-pathway: phosphatidylethanolamine from CDP-diacylglycerol
Step 1 of 2: CDP-diacylglycerol--serine O-phosphatidyltransferase (EC 2.7.8.8). Genes: EZV62_018591 (A0A5C7HKB6)
  a CDP-1,2-diacyl-sn-glycerol + L-serine = a 1,2-diacyl-sn-glycero-3-phospho-L-serine + CMP + H(+) [RHEA:16913]
Step 2 of 2: phosphatidylserine decarboxylase (EC 4.1.1.65). Genes: PSD2 (EZV62_019095, A0A5C7HAN7)
  a 1,2-diacyl-sn-glycero-3-phospho-L-serine + H(+) = a 1,2-diacyl-sn-glycero-3-phosphoethanolamine + CO2 [RHEA:20828]

Sub-pathway: phosphatidylethanolamine from ethanolamine
Step 2 of 3: ethanolamine-phosphate cytidylyltransferase (EC 2.7.7.14). Genes: EZV62_024545 (A0A5C7GVJ5), EZV62_015294 (A0A5C7HL16)
  phosphoethanolamine + CTP + H(+) = CDP-ethanolamine + diphosphate [RHEA:24592]

Not placed at a step:
Other members. Genes: EZV62_023688 (A0A5C7H2C9)
